Pathway: Glycerolipid metabolism - Bordetella bronchialis
KEGG pathway bbro00561
Organism: Bordetella bronchialis (Prokaryotes > Bacteria > Betaproteobacteria > Bordetella)
Projected from a reference pathway through KEGG orthologs, so not all of it need apply to this organism.
Class: Metabolism > Lipid metabolism

Reactions
- 1-Acyl-sn-glycerol 3-phosphate => Phosphatidate. Phosphatidate + CoA <=> 1-Acyl-sn-glycerol 3-phosphate + Acyl-CoA (R02241, EC 2.3.1.51). Catalysed by 1-acyl-sn-glycerol-3-phosphate acyltransferase: BAU06_06015, BAU06_22735.
- Glycerol => sn-Glycerol 3-phosphate. ATP + Glycerol <=> ADP + sn-Glycerol 3-phosphate (R00847, EC 2.7.1.30). Catalysed by glycerol kinase: BAU06_22945.
- Acyl phosphate + sn-Glycerol 3-phosphate => 1-Acyl-sn-glycerol 3-phosphate. Acyl phosphate + sn-Glycerol 3-phosphate <=> 1-Acyl-sn-glycerol 3-phosphate + Orthophosphate (R12241, EC 2.3.1.275). Catalysed by acyl phosphate:glycerol-3-phosphate acyltransferase: BAU06_15155.
- 1,2-Diacyl-sn-glycerol => Phosphatidate. ATP + 1,2-Diacyl-sn-glycerol <=> ADP + Phosphatidate (R02240, EC 2.7.1.107). Catalysed by diacylglycerol kinase (ATP): BAU06_02900.
- 1,2-Diacyl-sn-glycerol => 1,2-Diacyl-3-alpha-D-glucosyl-sn-glycerol. UDP-glucose + 1,2-Diacyl-sn-glycerol <=> UDP + 1,2-Diacyl-3-alpha-D-glucosyl-sn-glycerol (R10850, EC 2.4.1.337). Catalysed by 1,2-diacylglycerol 3-alpha-glucosyltransferase/glucuronosyltransferase: BAU06_24490.
- D-Glyceraldehyde <=> D-Glycerate. D-Glyceraldehyde + NAD+ + H2O <=> D-Glycerate + NADH + H+ (R01752, EC 1.2.1.3). Catalysed by aldehyde dehydrogenase (NAD+): BAU06_00435.
- D-Glycerate => 2-Phospho-D-glycerate. D-Glycerate + ATP <=> 2-Phospho-D-glycerate + ADP (R08572, EC 2.7.1.165). Catalysed by glycerate 2-kinase: BAU06_05970.
- Glycerol <=> D-Glyceraldehyde. Glycerol + NADP+ <=> D-Glyceraldehyde + NADPH + H+ (R01041, EC 1.1.1.2). Catalysed by alcohol dehydrogenase (NADP+): BAU06_18860.
- Acyl-[acyl-carrier protein] => Acyl phosphate. Acyl-[acyl-carrier protein] + Orthophosphate <=> Acyl phosphate + Acyl-carrier protein (R12240, EC 2.3.1.274). Catalysed by phosphate acyltransferase: BAU06_07865.
